Organism: Musa acuminata
Source: MapMan bin assignment (PLAZA 5.0)

Genes assigned to this bin (2):
- Ma09_g27810
- Ma04_g34220

MapMan bin: External stimuli response > symbiont > solute transport > lipid transporter (STR)
Identifier: 26.10.4.1
Parent bin: External stimuli response > symbiont > solute transport
